One subsystem of EMBL GEMs Lactobacillus backii TMW 1 1989, a genome-scale metabolic model of Lactobacillus backii TMW 1 1989: 35 reactions and 20 genes.
The model file names no subsystems; reactions are grouped by the subsystem or pathway that their identifiers have in BiGG, VMH, KEGG or MetaCyc, so a group may be only a fragment of its pathway.

- 4-Aminobutanoate [extracellular space] + H+ [extracellular space] <-> 4-Aminobutanoate [cytosol] + H+ [cytosol]. 4 aminobutyrate reversible transport in via proton symport, encoded by WP_082918524.1.
- Acetaldehyde [extracellular space] <-> Acetaldehyde [cytosol]. Acetaldehyde reversible transport, spontaneous (no gene).
- N-Acetylneuraminate [extracellular space] + H+ [extracellular space] -> N-Acetylneuraminate [cytosol] + H+ [cytosol]. N-acetylneuraminate proton symport, encoded by AYR53_RS01730 [WP_068226139_1].
- D Arabinose [extracellular space] <-> D Arabinose [cytosol]. D arabinose reversible transport, no gene assigned.
- L-Arginine [extracellular space] + H+ [extracellular space] -> L-Arginine [cytosol] + H+ [cytosol]. L arganine reversible transport via proton symport, encoded by AYR53_RS06465 [WP_068222949_1].
- Benzoate [extracellular space] <-> Benzoate [cytosol]. Benzoate transport (diffusion), spontaneous (no gene).
- Choline [extracellular space] + H+ [extracellular space] <-> Choline [cytosol] + H+ [cytosol]. Choline transport via proton symport, encoded by WP_082918583.1.
- CO2 [extracellular space] <-> CO2 [cytosol]. CO2 transporter via diffusion, spontaneous (no gene).
- Gamma-butyrobetaine [cytosol] + L-Carnitine [extracellular space] -> L-Carnitine [cytosol] + Gamma-butyrobetaine [extracellular space]. Carnitine/butyrobetaine antiporter, no gene assigned.
- Cytidine [extracellular space] + Sodium [extracellular space] -> Cytidine [cytosol] + Sodium [cytosol]. Cytidine transport in via sodium symport, encoded by AYR53_RS07670 [WP_068223486_1].
- ATP [cytosol] + H2O [cytosol] + Deoxyribose [extracellular space] -> ADP [cytosol] + H+ [cytosol] + Phosphate [cytosol] + Deoxyribose [cytosol]. Deoxyribose transport via ABC system, no gene assigned.
- Ethanolamine [extracellular space] <-> Ethanolamine [cytosol]. Ethanolamine transport via diffusion  extracellular, no gene assigned.
- D-Glyceraldehyde [extracellular space] <-> D-Glyceraldehyde [cytosol]. Glyceraldehyde facilitated diffusion, encoded by AYR53_RS02955 [WP_068225932_1].
- Glycerol [cytosol] <-> Glycerol [extracellular space]. Glycerol transport via channel, encoded by AYR53_RS02955 [WP_068225932_1].
- Glycine [extracellular space] + H+ [extracellular space] <-> Glycine [cytosol] + H+ [cytosol]. Glycine reversible transport via proton symport, encoded by AYR53_RS11080 [WP_068225208_1].
- Guanine [extracellular space] + H+ [extracellular space] -> Guanine [cytosol] + H+ [cytosol]. Guanine reversible transport via proton symport, encoded by AYR53_RS04170 [WP_068225792_1].
- H2O [extracellular space] <-> H2O [cytosol]. H2O transport via diffusion, spontaneous (no gene).
- Hydrogen sulfide [extracellular space] <-> Hydrogen sulfide [cytosol]. H2St, spontaneous (no gene).
- H+ [extracellular space] + Hypoxanthine [extracellular space] -> H+ [cytosol] + Hypoxanthine [cytosol]. Hypoxanthine reversible transport via proton symport, encoded by AYR53_RS04170 [WP_068225792_1].
- H+ [extracellular space] + L-Idonate [extracellular space] <-> H+ [cytosol] + L-Idonate [cytosol]. L-idonate transport via proton symport, reversible (EC 3.6.3), no gene assigned.
- H+ [extracellular space] + Potassium [extracellular space] -> H+ [cytosol] + Potassium [cytosol]. Potassium reversible transport  via proton symport, encoded by AYR53_RS03605 [WP_068279345_1] or AYR53_RS06530 [WP_068281091_1].
- H+ [extracellular space] + L-Lysine [extracellular space] -> H+ [cytosol] + L-Lysine [cytosol]. L lysine reversible transport via proton symport, encoded by AYR53_RS06105 [WP_068225492_1].
- 2 Phosphate [cytosol] + D-Mannose 6-phosphate [extracellular space] -> D-Mannose 6-phosphate [cytosol] + 2 Phosphate [extracellular space]. Mannose-6-phosphate transport via phosphate antiport, encoded by uhpT [WP_068225762_1].
- Sodium [cytosol] + H+ [extracellular space] -> H+ [cytosol] + Sodium [extracellular space]. Sodium proton antiporter  HNA is 11, encoded by AYR53_RS11185 [WP_068281267_1] or AYR53_RS05810 [WP_068477254_1] or nhaC [WP_075168902_1].
- 2 Sodium [cytosol] + 3 H+ [extracellular space] -> 3 H+ [cytosol] + 2 Sodium [extracellular space]. Sodium proton antiporter (H:NA is 1.5), encoded by AYR53_RS00040 [WP_068222905_1].
- Nicotinamide [extracellular space] -> Nicotinamide [cytosol]. Nicotinamide acid uptake, no gene assigned.
- Ammonium [extracellular space] <-> Ammonium [cytosol]. Ammonia reversible transport, encoded by AYR53_RS02920 [WP_068225938_1] (can also be spontaneous).
- O2 [extracellular space] <-> O2 [cytosol]. O2 transport  diffusion, spontaneous (no gene).
- Sodium [extracellular space] + L-Proline [extracellular space] -> Sodium [cytosol] + L-Proline [cytosol]. Na+/Proline-L symporter, encoded by AYR53_RS04590 [WP_068278956_1].
- Ornithine [cytosol] + Putrescine [extracellular space] <-> Putrescine [cytosol] + Ornithine [extracellular space]. Putrescine/ornithine antiporter, encoded by AYR53_RS12205 [WP_068225433_1].
- Spermidine [cytosol] + H+ [extracellular space] -> H+ [cytosol] + Spermidine [extracellular space]. Spermidine transport out via proton antiport, encoded by AYR53_RS03430 [WP_068225850_1].
- H+ [extracellular space] + Succinate [extracellular space] <-> H+ [cytosol] + Succinate [cytosol]. Succinate transport via proton symport, no gene assigned.
- Sodium [extracellular space] + Thymidine [extracellular space] -> Sodium [cytosol] + Thymidine [cytosol]. Thymidine transport in via sodium symport, encoded by AYR53_RS07670 [WP_068223486_1].
- Urea [extracellular space] <-> Urea [cytosol]. Urea transport via facilitate diffusion, encoded by AYR53_RS02955 [WP_068225932_1].
- Sodium [extracellular space] + Uridine [extracellular space] -> Sodium [cytosol] + Uridine [cytosol]. Uridine transport in via sodium symport, encoded by AYR53_RS07670 [WP_068223486_1].

Subsystem: Transport, extracellular